# Butanoate metabolism - Paenalcaligenes hominis
KEGG pathway phn00650
Organism: Paenalcaligenes hominis (Prokaryotes > Bacteria > Betaproteobacteria > Paenalcaligenes)
Genes are placed on KEGG's reference pathway by orthology. The organism may not use every step.
Class: Metabolism > Carbohydrate metabolism

Ketone body biosynthesis, acetyl-CoA => acetoacetate/3-hydroxybutyrate/acetone (module M00088, partly present)
1. Acetyl-CoA <=> Acetoacetyl-CoA. 2 Acetyl-CoA <=> CoA + Acetoacetyl-CoA (R00238, EC 2.3.1.9). Catalysed by acetyl-CoA C-acetyltransferase: PAEH1_08525.
2. Acetoacetyl-CoA + Acetyl-CoA => (S)-3-Hydroxy-3-methylglutaryl-CoA. Reaction R01978. No gene is listed for this step.
3. (S)-3-Hydroxy-3-methylglutaryl-CoA => Acetoacetate + Acetyl-CoA. (S)-3-Hydroxy-3-methylglutaryl-CoA <=> Acetyl-CoA + Acetoacetate (R01360, EC 4.1.3.4). Catalysed by hydroxymethylglutaryl-CoA lyase: PAEH1_05665, PAEH1_07500.
4. Acetoacetate <=> (R)-3-Hydroxybutanoate. (R)-3-Hydroxybutanoate + NAD+ <=> Acetoacetate + NADH + H+ (R01361, EC 1.1.1.30). Catalysed by 3-hydroxybutyrate dehydrogenase: PAEH1_05495.
5. From the product of step 3: Acetoacetate => Acetone. Reaction R01366. No gene is listed for this step.

Further reactions
Succinate semialdehyde => Succinate. Succinate semialdehyde + NAD+ + H2O <=> Succinate + NADH + H+ (R00713, EC 1.2.1.16). Catalysed by succinate-semialdehyde dehydrogenase / glutarate-semialdehyde dehydrogenase: gabD (PAEH1_03500).
Succinate semialdehyde => Succinate. Succinate semialdehyde + NADP+ + H2O <=> Succinate + NADPH + H+ (R00714, EC 1.2.1.16, 1.2.1.79). Catalysed by succinate-semialdehyde dehydrogenase / glutarate-semialdehyde dehydrogenase: gabD.
Acetoacetate <=> Acetoacetyl-CoA. Succinyl-CoA + Acetoacetate <=> Succinate + Acetoacetyl-CoA (R00410, EC 2.8.3.5). Catalysed by 3-oxoacid CoA-transferase subunit A: PAEH1_04955; 3-oxoacid CoA-transferase subunit B: PAEH1_04950.
Succinate <=> Fumarate. Quinone + Succinate <=> Hydroquinone + Fumarate (R02164, EC 1.3.5.1). Catalysed by succinate dehydrogenase iron-sulfur subunit: sdhB (PAEH1_12315); succinate dehydrogenase cytochrome b subunit: PAEH1_12300; succinate dehydrogenase membrane anchor subunit: PAEH1_12305.
Pyruvate => (S)-2-Acetolactate. (S)-2-Acetolactate + CO2 <=> 2 Pyruvate (R00226, EC 2.2.1.6). Catalysed by acetolactate synthase I/II/III large subunit: PAEH1_03460, PAEH1_07365; acetolactate synthase I/III small subunit: PAEH1_05450.
Crotonoyl-CoA <=> (S)-3-Hydroxybutanoyl-CoA. (S)-3-Hydroxybutanoyl-CoA <=> Crotonoyl-CoA + H2O (R03026, EC 4.2.1.17). Catalysed by enoyl-CoA hydratase: PAEH1_10245.
(S)-3-Hydroxybutanoyl-CoA <=> Acetoacetyl-CoA. (S)-3-Hydroxybutanoyl-CoA + NADP+ <=> Acetoacetyl-CoA + NADPH + H+ (R01976, EC 1.1.1.157). Catalysed by 3-hydroxybutyryl-CoA dehydrogenase: PAEH1_10330.
(R)-3-Hydroxybutanoyl-CoA <=> Crotonoyl-CoA. (R)-3-Hydroxybutanoyl-CoA <=> Crotonoyl-CoA + H2O (R03027, EC 4.2.1.55). Catalysed by 3-hydroxybutyryl-CoA dehydratase: PAEH1_04965.
Poly-beta-hydroxybutyrate <=> (R)-3-((R)-3-Hydroxybutanoyloxy)butanoate. Poly-beta-hydroxybutyrate + H2O <=> Poly[(R)-3-hydroxybutanoate]x + (R)-3-((R)-3-Hydroxybutanoyloxy)butanoate (R05118, EC 3.1.1.75). Catalysed by poly(3-hydroxybutyrate) depolymerase: PAEH1_05185.
Maleic acid <=> Fumarate (R01087, EC 5.2.1.1). Catalysed by maleate isomerase: PAEH1_07355.
Succinyl-CoA <=> Succinate. Succinyl-CoA + Acetate <=> Acetyl-CoA + Succinate (R10343, EC 2.8.3.18). Catalysed by succinyl-CoA:acetate CoA-transferase: PAEH1_05620.
